Pyrimidine biosynthesis in Nitrosopumilus maritimus SCM1

Genome GCF_000018465.1 (Nitrososphaerota); 8 of 10 orthologous groups present.

- PyrB, Asparta (COG0540; Hte carbamoyltransferase, catalytic subunit): NMAR_RS09020 (WP_012216068.1, 309 aa)
- AllB, Dihydroorotase (COG0044; EC 3.5.2.3): NMAR_RS01120 (WP_012214597.1, 464 aa)
- PyrD, Dihydroorotate dehydrogenase (COG0167; EC 1.3.5.2): NMAR_RS07450 (WP_012215773.1, 303 aa)
- PyrE, Orotate phosphoribosyltransferase (COG0461; EC 2.4.2.10): NMAR_RS01540 (WP_012214672.1, 201 aa)
- PyrF, Orotidine-5'-phosphate decarboxylase (COG0284; EC 4.1.1.23): NMAR_RS07585 (WP_012215801.1, 246 aa)
- PyrH, Uridylate kinase (COG0528; EC 2.7.4.22): NMAR_RS09115 (WP_012216087.1, 227 aa)
- Ndk, Nucleoside diphosphate kinase (COG0105; EC 2.7.4.6): NMAR_RS01200 (WP_012214611.1, 133 aa)
- PyrG, CTP synthase (UTP-ammonia lyase) (COG0504; EC 6.3.4.2): NMAR_RS04925 (WP_012215302.1, 533 aa)
Not found in this genome: PyrC (COG0418), Adk (COG0563)
